L-kynurenine degradation in Constantimarinum furrinae

Class: Amino-acid degradation. Proteins placed by automatic annotation (unreviewed entries).

Sub-pathway: L-alanine and anthranilate from L-kynurenine
Step 1 of 1: kynureninase (EC 3.7.1.3). Genes: kynU (ALE3EI_0270, A0A7G8PR92)
  3-hydroxy-L-kynurenine + H2O = 3-hydroxyanthranilate + L-alanine + H(+) [RHEA:25143]
  L-kynurenine + H2O = anthranilate + L-alanine + H(+) [RHEA:16813]
